Organism: Nonomuraea terrae. Proteins placed by automatic annotation (unreviewed entries).

Member: anhydro-N-acetylmuramic acid kinase (EC 2.7.1.170). Genes: anmK (E1286_14570, A0A4V2YM38)
  1,6-anhydro-N-acetyl-beta-muramate + ATP + H2O = N-acetyl-D-muramate 6-phosphate + ADP + H(+) [RHEA:24952]

Pathway: 1,6-anhydro-N-acetylmuramate degradation (amino-sugar metabolism) in Nonomuraea terrae.
